A KEGG organism pathway
Organism: Sporomusa rhizae (Prokaryotes > Bacteria > other Bacillota > Sporomusa)
The steps and any description are KEGG's general ones. This genome's genes are matched to them by orthology.
Only part of this genome's gene assignments is listed here.

Reactions:
- 5,10-Methenyltetrahydrofolate <=> 10-Formyltetrahydrofolate. 5,10-Methenyltetrahydrofolate + H2O <=> 10-Formyltetrahydrofolate + H+ (R01655, EC 3.5.4.9). Catalysed by methenyltetrahydrofolate cyclohydrolase: fchA_2 (SRRS_20310).
- L-Methionine => S-Adenosyl-L-methionine. Orthophosphate + Diphosphate + S-Adenosyl-L-methionine <=> ATP + L-Methionine + H2O (R00177, EC 2.5.1.6). Catalysed by S-adenosylmethionine synthetase: metK (SRRS_25010).

The pathway described above: One carbon pool by folate - Sporomusa rhizae
KEGG pathway srha00670
Class: Metabolism > Metabolism of cofactors and vitamins
